L-methionine biosynthesis via de novo pathway in Hazenella coriacea

Class: Amino-acid biosynthesis. Proteins placed by automatic annotation (unreviewed entries).

Sub-pathway: L-homoserine from L-aspartate
Step 1 of 3: aspartate kinase (EC 2.7.2.4). Genes: EDD58_11127 (A0A4R3L171)
  L-aspartate + ATP = 4-phospho-L-aspartate + ADP [RHEA:23776]
Step 2 of 3: aspartate-semialdehyde dehydrogenase (EC 1.2.1.11). Genes: asd (EDD58_11126, A0A4R3L059)
  L-aspartate 4-semialdehyde + phosphate + NADP(+) = 4-phospho-L-aspartate + NADPH + H(+) [RHEA:24284]

Sub-pathway: L-methionine from L-homocysteine (MetH route)
Step 1 of 1: methionine synthase (EC 2.1.1.13). Genes: EDD58_102400 (A0A4R3L9C1)
  (6S)-5-methyl-5,6,7,8-tetrahydrofolate + L-homocysteine = (6S)-5,6,7,8-tetrahydrofolate + L-methionine [RHEA:11172]
